Glycolysis in Winogradskyella PG-2

Genome GCF_000828715.1 (Bacteroidota); 10 of 18 orthologous groups present.

- Pgi, Glucose-6-phosphate isomerase (COG0166; EC 5.3.1.9): WPG_RS07790 (WP_045471062.1, 548 aa)
  alpha-D-glucose 6-phosphate = beta-D-fructose 6-phosphate
- PfkA, 6-phosphofructokinase, ATP- or PPi-dependent (COG0205; EC 2.7.1.11;EC 2.7.1.90): WPG_RS16010 (WP_045474529.1, 328 aa)
  beta-D-fructose 6-phosphate + ATP = beta-D-fructose 1,6-bisphosphate + ADP + H(+); beta-D-fructose 6-phosphate + diphosphate = beta-D-fructose 1,6-bisphosphate + phosphate + H(+)
- RbsK, 6-phosphofructokinase, ribokinase family (COG0524; EC 2.7.1.11): WPG_RS05850 (WP_045470391.1, 308 aa), WPG_RS09165 (WP_045471607.1, 293 aa)
  beta-D-fructose 6-phosphate + ATP = beta-D-fructose 1,6-bisphosphate + ADP + H(+)
- Fba, Fructose bisphosphate aldolase, class II (COG0191; EC 4.1.2.13): WPG_RS09725 (WP_045471890.1, 355 aa)
  beta-D-fructose 1,6-bisphosphate = D-glyceraldehyde 3-phosphate + dihydroxyacetone phosphate
- TpiA, Triosephosphate isomerase (COG0149; EC 5.3.1.1): WPG_RS02040 (WP_045468733.1, 252 aa)
  D-glyceraldehyde 3-phosphate = dihydroxyacetone phosphate
- GapA, Glyceraldehyde-3-phosphate dehydrogenase (COG0057; EC 1.2.1.12): WPG_RS00055 (WP_045467771.1, 482 aa), WPG_RS10080 (WP_045472072.1, 338 aa), WPG_RS16005 (WP_045474527.1, 333 aa)
  D-glyceraldehyde 3-phosphate + phosphate + NAD(+) = (2R)-3-phospho-glyceroyl phosphate + NADH + H(+)
- Pgk, 3-phosphoglycerate kinase (COG0126; EC 2.7.2.3): WPG_RS06425 (WP_045470629.1, 395 aa)
  (2R)-3-phosphoglycerate + ATP = (2R)-3-phospho-glyceroyl phosphate + ADP
- GpmI, Phosphoglycerate mutase, BPG-independent (COG0696; EC 5.4.2.12): WPG_RS09915 (WP_045471989.1, 505 aa)
  (2R)-2-phosphoglycerate = (2R)-3-phosphoglycerate
- Eno, Enolase (COG0148; EC 4.2.1.11): WPG_RS02495 (WP_045468945.1, 430 aa)
  (2R)-2-phosphoglycerate = phosphoenolpyruvate + H2O
- PykF, Pyruvate kinase (COG0469; EC 2.7.1.40): WPG_RS05815 (WP_045470379.1, 478 aa)
  pyruvate + ATP = phosphoenolpyruvate + ADP + H(+)
Not found in this genome: Glk (COG0837), Hxk (COG5026), OxdD (COG2140), Pfk2 (COG4809), Fba1 (COG3588), FbaB (COG1830), GpmA (COG0588), ApgM (COG3635)
